Pathway: Inositol phosphate metabolism - Halobacteroides halobius
KEGG pathway hhl00562
Organism: Halobacteroides halobius (Prokaryotes > Bacteria > Clostridia > Halobacteroides)
Derived from the reference map by orthology, which does not show that the pathway is active here.
Only part of this genome's gene assignments is listed here.
Class: Metabolism > Carbohydrate metabolism

Reactions:
myo-Inositol <=> 2,4,6/3,5-Pentahydroxycyclohexanone. myo-Inositol + NAD+ <=> 2,4,6/3,5-Pentahydroxycyclohexanone + NADH + H+ (R01183, EC 1.1.1.18). Catalysed by myo-inositol 2-dehydrogenase / D-chiro-inositol 1-dehydrogenase: Halha_2503, Halha_2506.
2,4,6/3,5-Pentahydroxycyclohexanone <=> 3D-3,5/4-Trihydroxycyclohexane-1,2-dione. 2,4,6/3,5-Pentahydroxycyclohexanone <=> 3D-3,5/4-Trihydroxycyclohexane-1,2-dione + H2O (R02782, EC 4.2.1.44). Catalysed by inosose dehydratase: Halha_2504.
3D-3,5/4-Trihydroxycyclohexane-1,2-dione => 5-Deoxy-D-glucuronate. 3D-3,5/4-Trihydroxycyclohexane-1,2-dione + H2O <=> 5-Deoxy-D-glucuronate (R08603, EC 3.7.1.22). Catalysed by 3D-(3,5/4)-trihydroxycyclohexane-1,2-dione acylhydrolase (decyclizing): Halha_2505.
5-Deoxy-D-glucuronate <=> 2-Deoxy-5-keto-D-gluconic acid (R08503, EC 5.3.1.30). Catalysed by 5-deoxy-glucuronate isomerase: Halha_2507.
2-Deoxy-5-keto-D-gluconic acid => 2-Deoxy-5-keto-D-gluconic acid 6-phosphate. 2-Deoxy-5-keto-D-gluconic acid + ATP <=> 2-Deoxy-5-keto-D-gluconic acid 6-phosphate + ADP (R05661, EC 2.7.1.92). Catalysed by 5-dehydro-2-deoxygluconokinase: Halha_2509.
3-Oxopropanoate => Acetyl-CoA. 3-Oxopropanoate + CoA + NAD+ <=> Acetyl-CoA + CO2 + NADH + H+ (R00705, EC 1.2.1.18, 1.2.1.27). Catalysed by malonate-semialdehyde dehydrogenase (acetylating) / methylmalonate-semialdehyde dehydrogenase: Halha_2502.
3-Oxopropanoate => Acetyl-CoA. 3-Oxopropanoate + CoA + NADP+ <=> Acetyl-CoA + CO2 + NADPH + H+ (R00706, EC 1.2.1.18). Catalysed by malonate-semialdehyde dehydrogenase (acetylating) / methylmalonate-semialdehyde dehydrogenase: Halha_2502.
Glycerone phosphate => D-Glyceraldehyde 3-phosphate. D-Glyceraldehyde 3-phosphate <=> Glycerone phosphate (R01015, EC 5.3.1.1). Catalysed by triosephosphate isomerase (TIM): Halha_2108.
1D-chiro-Inositol <=> 1-Keto-D-chiro-inositol. 1D-chiro-Inositol + NAD+ <=> 1-Keto-D-chiro-inositol + NADH + H+ (R09951, EC 1.1.1.369). Catalysed by myo-inositol 2-dehydrogenase / D-chiro-inositol 1-dehydrogenase: Halha_2503, Halha_2506.
